Organism: Camelina sativa

Inferred computationally, by protein orthology, from the curated rice pathway; names of forms and residue numbers follow that pathway's proteins.

Steps, following the curated links (steps without a link are placed after those that make their inputs):

Step 1: Branched-chain amino acid aminotransferase
Reaction: 2OG + L-Val -> KIV + L-Glu
Takes place in: cytosol
Catalysed by: Homologues of cytokinin-O-glucosyltransferase 2 (LOC_OS04G25800.1), branched-chain-amino-acid:2-oxoglutarate transaminase activity (EC 2.6.1.42)
Where:
  2OG = 2-oxoglutarate(2-)
  L-Val = L-valine zwitterion
  KIV = 3-methyl-2-oxobutanoate
  L-Glu = L-glutamate(1-)
  Homologues of cytokinin-O-glucosyltransferase 2 (LOC_OS04G25800.1) = any of LOC104780791, LOC104791194, LOC104711489, LOC104762765, LOC104744239
Follows, from another pathway: dihydroxy-acid dehydratase
Leads to: step 2

Step 2: 3-methyl-2-oxobutanoate hydroxymethyltransferase
Reaction: 5,10-methylene-THF + KIV + H2O -> 2-dehydropantoate + THF
Takes place in: cytosol
Catalysed by: 3-methyl-2-oxobutanoate hydroxymethyltransferase, 3-methyl-2-oxobutanoate hydroxymethyltransferase activity (EC 2.1.2.11)
Where:
  5,10-methylene-THF = (6R)-5,10-methylenetetrahydrofolic acid
  2-dehydropantoate = 2-dehydropantoic acid
  THF = (6S)-5,6,7,8-tetrahydrofolate(2-)
  3-methyl-2-oxobutanoate hydroxymethyltransferase = any of Homologues of 3-methyl-2-oxobutanoate hydroxymethyltransferase (LOC_OS01G12560.1), Homologues of 3-methyl-2-oxobutanoate hydroxymethyltransferase (LOC_OS01G12570.1)
  Homologues of 3-methyl-2-oxobutanoate hydroxymethyltransferase (LOC_OS01G12560.1) = any of LOC104784704, LOC104699743, Csa07g004540, LOC104783187, Csa06g052550, LOC104788447
  Homologues of 3-methyl-2-oxobutanoate hydroxymethyltransferase (LOC_OS01G12570.1) = any of LOC104784704, Csa16g003520, LOC104699743, Csa07g004540, Csa06g052550, LOC104783187, LOC104788447

Step 3: Pantoate--beta-alanine ligase
Reaction: L-pantoate + b-Ala + ATP -> PanK + PPi + AMP
Takes place in: cytosol
Catalysed by: Homologues of pantoate--beta-alanine ligase (LOC_OS03G63490.1), pantoate-beta-alanine ligase activity (EC 6.3.2.1)
Where:
  L-pantoate = (R)-pantoate
  b-Ala = beta-alanine zwitterion
  PanK = (R)-pantothenate
  Homologues of pantoate--beta-alanine ligase (LOC_OS03G63490.1) = any of LOC104723123, LOC104725367, LOC104760864
Leads on, in another pathway, to: Pantothenate kinase

Participating genes (15): Csa06g052550, Csa07g004540, Csa16g003520, LOC104699743, LOC104711489, LOC104723123, LOC104725367, LOC104744239, LOC104760864, LOC104762765, LOC104780791, LOC104783187, LOC104784704, LOC104788447, LOC104791194

Name of the pathway: Pantothenate biosynthesis I
Plant Reactome R-CST-1119496; GO: pantothenate biosynthetic process (GO:0015940)

Parent pathway: Cofactor biosyntheses